Histidine metabolism - Deinococcus ficus
KEGG pathway dfc00340
Organism: Deinococcus ficus (Prokaryotes > Bacteria > Deinococcota > Deinococcus)
Genes are placed on KEGG's reference pathway by orthology. The organism may not use every step.
Class: Metabolism > Amino acid metabolism

## Histidine biosynthesis, PRPP => histidine (module M00026, complete in this genome)
1) 5-Phospho-alpha-D-ribose 1-diphosphate <=> 1-(5-Phospho-D-ribosyl)-ATP. 1-(5-Phospho-D-ribosyl)-ATP + Diphosphate <=> ATP + 5-Phospho-alpha-D-ribose 1-diphosphate (R01071, EC 2.4.2.17). Catalysed by ATP phosphoribosyltransferase: DFI_10825; ATP phosphoribosyltransferase regulatory subunit: DFI_10820.
2) 1-(5-Phospho-D-ribosyl)-ATP => Phosphoribosyl-AMP. 1-(5-Phospho-D-ribosyl)-ATP + H2O <=> Phosphoribosyl-AMP + Diphosphate (R04035, EC 3.6.1.31). Catalysed by phosphoribosyl-AMP cyclohydrolase / phosphoribosyl-ATP pyrophosphohydrolase: DFI_09720.
3) Phosphoribosyl-AMP => 5-(5-Phospho-D-ribosylaminoformimino)-1-(5-phosphoribosyl)-imidazole-4-carboxamide. Phosphoribosyl-AMP + H2O <=> 5-(5-Phospho-D-ribosylaminoformimino)-1-(5-phosphoribosyl)-imidazole-4-carboxamide (R04037, EC 3.5.4.19). Catalysed by phosphoribosyl-AMP cyclohydrolase / phosphoribosyl-ATP pyrophosphohydrolase: DFI_09720.
4) 5-(5-Phospho-D-ribosylaminoformimino)-1-(5-phosphoribosyl)-imidazole-4-carboxamide <=> N-(5'-Phospho-D-1'-ribulosylformimino)-5-amino-1-(5''-phospho-D-ribosyl)-4-imidazolecarboxamide (R04640, EC 5.3.1.16). Catalysed by phosphoribosylformimino-5-aminoimidazole carboxamide ribotide isomerase: DFI_01155.
5) N-(5'-Phospho-D-1'-ribulosylformimino)-5-amino-1-(5''-phospho-D-ribosyl)-4-imidazolecarboxamide => D-erythro-1-(Imidazol-4-yl)glycerol 3-phosphate. N-(5'-Phospho-D-1'-ribulosylformimino)-5-amino-1-(5''-phospho-D-ribosyl)-4-imidazolecarboxamide + L-Glutamine <=> D-erythro-1-(Imidazol-4-yl)glycerol 3-phosphate + 1-(5'-Phosphoribosyl)-5-amino-4-imidazolecarboxamide + L-Glutamate (R04558, EC 4.3.2.10). Catalysed by imidazole glycerol-phosphate synthase subunit HisF: DFI_09725; imidazole glycerol-phosphate synthase subunit HisH: DFI_07965.
6) D-erythro-1-(Imidazol-4-yl)glycerol 3-phosphate => 3-(Imidazol-4-yl)-2-oxopropyl phosphate. D-erythro-1-(Imidazol-4-yl)glycerol 3-phosphate <=> 3-(Imidazol-4-yl)-2-oxopropyl phosphate + H2O (R03457, EC 4.2.1.19). Catalysed by imidazoleglycerol-phosphate dehydratase: DFI_07970.
7) 3-(Imidazol-4-yl)-2-oxopropyl phosphate <=> L-Histidinol phosphate. L-Histidinol phosphate + 2-Oxoglutarate <=> 3-(Imidazol-4-yl)-2-oxopropyl phosphate + L-Glutamate (R03243, EC 2.6.1.9). Catalysed by histidinol-phosphate aminotransferase: DFI_02050, DFI_11230, DFI_17735.
8) L-Histidinol phosphate => L-Histidinol. L-Histidinol phosphate + H2O <=> L-Histidinol + Orthophosphate (R03013, EC 3.1.3.15). Catalysed by histidinol-phosphatase (PHP family): DFI_06405.
9) L-Histidinol => L-Histidinal. L-Histidinol + NAD+ <=> L-Histidinal + NADH + H+ (R03012, EC 1.1.1.23). Catalysed by histidinol dehydrogenase: DFI_02095.
10) L-Histidinal => L-Histidine. L-Histidinal + H2O + NAD+ <=> L-Histidine + NADH + H+ (R01163, EC 1.1.1.23). Catalysed by histidinol dehydrogenase: DFI_02095.

## Histidine degradation, histidine => N-formiminoglutamate => glutamate (module M00045, partly present)
1) L-Histidine => Urocanate. L-Histidine <=> Urocanate + Ammonia (R01168, EC 4.3.1.3). Catalysed by histidine ammonia-lyase: DFI_08935.
2) Urocanate => 4-Imidazolone-5-propanoate. 4-Imidazolone-5-propanoate <=> Urocanate + H2O (R02914, EC 4.2.1.49). Catalysed by urocanate hydratase: DFI_08950.
3) 4-Imidazolone-5-propanoate => N-Formimino-L-glutamate. 4-Imidazolone-5-propanoate + H2O <=> N-Formimino-L-glutamate (R02288, EC 3.5.2.7). Catalysed by imidazolonepropionase: DFI_08940.
4) N-Formimino-L-glutamate => N-Formyl-L-glutamate. Reaction R02286. No gene is listed for this step.
5) N-Formyl-L-glutamate => L-Glutamate. Reaction R00525. No gene is listed for this step.

## Further reactions
* Imidazole-4-acetaldehyde => Imidazole-4-acetate. Imidazole-4-acetaldehyde + NAD+ + H2O <=> Imidazole-4-acetate + NADH + H+ (R04065, EC 1.2.1.3). Catalysed by aldehyde dehydrogenase (NAD+): DFI_01415.
* N-Methylhistamine => Methylimidazole acetaldehyde. N-Methylhistamine + H2O + Oxygen <=> Methylimidazole acetaldehyde + Ammonia + Hydrogen peroxide (R04674, EC 1.4.3.4). Catalysed by monoamine oxidase: DFI_05885.

## Modules complete in this genome
* Histidine biosynthesis, PRPP => histidine (M00026)
